beta-Alanine metabolism in Xanthomonas albilineans (strain GPE PC73 / CFBP 7063)
Subsystem of Path2Models BMID000000140914, a genome-scale metabolic model of Xanthomonas albilineans (strain GPE PC73 / CFBP 7063). It holds 8 reactions and 8 genes.
The model assigns no subsystems; reactions are grouped by the KEGG pathway of their KEGG reaction, so a group may be only a fragment of its pathway. Arrows are two-way because the pipeline did not curate directions.

1. 4-aminobutanal:NAD+ 1-oxidoreductase, EC 1.2.1.-, 1.2.1.19, 1.2.1.3
   H2O + 4-ammoniobutanal + NAD(+) ⇌ 2 H(+) + NADH(2-) + 4-aminobutanoate  (intracellular)
   Genes: XALc_1221
   KEGG R02549

2. 3-aminopropanal:NAD+ oxidoreductase, EC 1.2.1.-, 1.2.1.19, 1.2.1.3, 1.2.1.5, 1.2.1.8
   H2O + 3-ammoniopropanal + NAD(+) ⇌ 2 H(+) + NADH(2-) + beta-alanine zwitterion  (intracellular)
   Genes: XALc_1221
   KEGG R00904

3. L-Alanine:3-oxopropanoate aminotransferase, EC 2.6.1.18
   3-oxopropanoate + L-alanine zwitterion ⇌ beta-alanine zwitterion + pyruvate  (intracellular)
   Genes: XALc_1971
   KEGG R00907

4. (R)-Pantoate:beta-alanine ligase (AMP-forming), EC 6.3.2.1
   H(+) + diphosphate(3-) + AMP + (R)-pantothenate ⇌ beta-alanine zwitterion + ATP + (R)-pantoate  (intracellular)
   Genes: XALc_1206 or MetaCyc_GJN1_1205_MONOMER
   KEGG R02473

5. L-aspartate 1-carboxy-lyase (beta-alanine-forming), EC 4.1.1.11, 4.1.1.15
   H(+) + L-aspartate(1-) ⇌ CO(2) + beta-alanine zwitterion  (intracellular)
   Genes: XALc_1207 or MetaCyc_GJN1_1206_MONOMER
   KEGG R00489

6. beta-alanine:2-oxoglutarate aminotransferase, EC 2.6.1.19, 2.6.1.55
   3-oxopropanoate + L-glutamate ⇌ beta-alanine zwitterion + 2-oxoglutarate  (intracellular)
   Genes: XALc_1971
   KEGG R00908

7. S-adenosylmethioninamine:spermidine 3-aminopropyltransferase, EC 2.5.1.16, 2.5.1.22
   H(+) + 5'-S-methyl-5'-thioadenosine + spermine(4+) ⇌ spermidine(3+) + S-adenosylmethioninaminium  (intracellular)
   Genes: XALc_0362
   KEGG R02869

8. 3-Hydroxypropionyl-CoA hydro-lyase, EC 4.2.1.116, 4.2.1.17
   H2O + acryloyl-CoA(4-) ⇌ 3-hydroxypropanoyl-CoA(4-)  (intracellular)
   Genes: XALc_2548
   KEGG R03045

Genes: XALc_1221, XALc_0362, XALc_2548, XALc_1971, XALc_1206, MetaCyc_GJN1_1205_MONOMER, XALc_1207, MetaCyc_GJN1_1206_MONOMER